Protein modification > targeting peptide maturation > endomembrane system > SPC endoplasmic signal peptidase complex > component SPCs1
Capsicum annuum, MapMan bin assignment (PLAZA 5.0)

Identifier: 18.11.1.1.2
Parent bin: Protein modification > targeting peptide maturation > endomembrane system > SPC endoplasmic signal peptidase complex

Genes assigned to this bin (1):
- CAN.G638.34
